Organism: Microbacterium kyungheense. Proteins placed by automatic annotation (unreviewed entries).

Sub-pathway: succinyl-CoA from 2-oxoglutarate (dehydrogenase route)
Step 1 of 1: dihydrolipoyllysine-residue succinyltransferase (EC 2.3.1.61); oxoglutarate dehydrogenase (succinyl-transferring) (EC 1.2.4.2). Genes: FB391_0872 (A0A543FLP2)
  N(6)-[(R)-dihydrolipoyl]-L-lysyl-[protein] + succinyl-CoA = N(6)-[(R)-S(8)-succinyldihydrolipoyl]-L-lysyl-[protein] + CoA [RHEA:15213]
  N(6)-[(R)-lipoyl]-L-lysyl-[protein] + 2-oxoglutarate + H(+) = N(6)-[(R)-S(8)-succinyldihydrolipoyl]-L-lysyl-[protein] + CO2 [RHEA:12188]

Sub-pathway: succinate from succinyl-CoA (ligase route)
Step 1 of 1: succinate--CoA ligase (ADP-forming) (EC 6.2.1.5); succinate--CoA ligase (GDP-forming) (EC 6.2.1.4). Genes: sucC (FB391_0618, A0A543FKG2), sucD (FB391_0619, A0A543FKL1)
  succinate + ATP + CoA = succinyl-CoA + ADP + phosphate [RHEA:17661]
  GTP + succinate + CoA = succinyl-CoA + GDP + phosphate [RHEA:22120]

Sub-pathway: fumarate from succinate (eukaryal route)
Step 1 of 1: succinate dehydrogenase (EC 1.3.5.1). Genes: FB391_0734 (A0A543FL59)
  a quinone + succinate = fumarate + a quinol [RHEA:40523]

Sub-pathway: (S)-malate from fumarate
Step 1 of 1: fumarate hydratase (EC 4.2.1.2). Genes: fumC (FB391_1781, A0A543F1S3)
  (S)-malate = fumarate + H2O [RHEA:12460]

Sub-pathway: oxaloacetate from (S)-malate (quinone route)
Step 1 of 1: malate dehydrogenase (quinone) (EC 1.1.5.4). Genes: mqo (FB391_1420, A0A543F0P8)
  (S)-malate + a quinone = a quinol + oxaloacetate [RHEA:46012]

Sub-pathway: isocitrate from oxaloacetate
Step 1 of 2: citrate synthase (unknown stereospecificity) (EC 2.3.3.16); citrate (Si)-synthase (EC 2.3.3.1). Genes: FB391_3106 (A0A543EQ54), FB391_1846 (A0A543F1X2)
  oxaloacetate + acetyl-CoA + H2O = citrate + CoA + H(+) [RHEA:16845]
Step 2 of 2: aconitate hydratase (EC 4.2.1.3). Genes: FB391_2317 (A0A543F364)
  citrate = D-threo-isocitrate [RHEA:10336]

Not placed at a step:
Other members. Genes: FB391_1867 (A0A543F1X9), FB391_1866 (A0A543F226)

Pathway: tricarboxylic acid cycle (carbohydrate metabolism) in Microbacterium kyungheense.
